A KEGG organism pathway
Organism: Mycoplasma phocoeninasale (Prokaryotes > Bacteria > Mycoplasmatota > Mycoplasma)
Genes are placed on KEGG's reference pathway by orthology. The organism may not use every step.
Only part of this genome's gene assignments is listed here.

## Genes
  secA (HGG64_02420): preprotein translocase subunit SecA [K03070; EC 7.4.2.8]
  secE (HGG64_02000): preprotein translocase subunit SecE [K03073]
  secG (HGG64_02890): preprotein translocase subunit SecG [K03075]
  secY (HGG64_00295): preprotein translocase subunit SecY [K03076]
  ffh (HGG64_03020): signal recognition particle subunit SRP54 [K03106; EC 3.6.5.4]
  ftsY (HGG64_01485): fused signal recognition particle receptor [K03110]
  yidC (HGG64_01185): YidC/Oxa1 family membrane protein insertase [K03217]

The pathway described above: Quorum sensing - Mycoplasma phocoeninasale
KEGG pathway mphn02024
Class: Cellular Processes > Cellular community - prokaryotes
